A KEGG organism pathway
Organism: Drechmeria coniospora (Eukaryotes > Fungi > Ascomycetes > Sordariomycetes)
Derived from the reference map by orthology, which does not show that the pathway is active here.

Reactions
3-Oxo-OPC8-CoA => OPC6-CoA. OPC6-CoA + Acetyl-CoA <=> CoA + 3-Oxo-OPC8-CoA (R07891, EC 2.3.1.16). Catalysed by acetyl-CoA acyltransferase 1: DCS_05339 (63717982), DCS_07010 (63719653), DCS_07781 (63720424).
3-Oxo-OPC6-CoA => OPC4-CoA. OPC4-CoA + Acetyl-CoA <=> CoA + 3-Oxo-OPC6-CoA (R07895, EC 2.3.1.16). Catalysed by acetyl-CoA acyltransferase 1: DCS_05339, DCS_07010, DCS_07781.
3-Oxo-OPC4-CoA => (+)-7-Isojasmonic acid CoA. (+)-7-Isojasmonic acid CoA + Acetyl-CoA <=> CoA + 3-Oxo-OPC4-CoA (R07899, EC 2.3.1.16). Catalysed by acetyl-CoA acyltransferase 1: DCS_05339, DCS_07010, DCS_07781.
Phosphatidylcholine => (9Z,12Z,15Z)-Octadecatrienoic acid. Phosphatidylcholine + H2O <=> 1-Acyl-sn-glycero-3-phosphocholine + (9Z,12Z,15Z)-Octadecatrienoic acid (R07859, EC 3.1.1.4). Catalysed by TAG lipase / steryl ester hydrolase / phospholipase A2 / LPA acyltransferase: DCS_04663 (63717306); cytosolic phospholipase A2: DCS_00764 (63713407).

Name of this pathway: alpha-Linolenic acid metabolism - Drechmeria coniospora
KEGG pathway dcon00592
Class: Metabolism > Lipid metabolism
